Protein homeostasis > ubiquitin-proteasome system > ubiquitin-fold protein deconjugation > ubiquitin deconjugation > UBP deubiquitinase activities > deubiquitinase (UBP3-4)
Lotus japonicus, MapMan bin assignment (PLAZA 5.0)

Identifier: 19.2.3.1.1.2
Parent bin: Protein homeostasis > ubiquitin-proteasome system > ubiquitin-fold protein deconjugation > ubiquitin deconjugation > UBP deubiquitinase activities

Genes assigned to this bin (2):
- Lj6g0008846
- Lj4g0022735
